# Taurine and hypotaurine metabolism - Ruania alkalisoli
KEGG pathway halt00430
Organism: Ruania alkalisoli (Prokaryotes > Bacteria > Actinomycetota > Ruania)
Derived from the reference map by orthology, which does not show that the pathway is active here.
Class: Metabolism > Metabolism of other amino acids

Phosphate acetyltransferase-acetate kinase pathway, acetyl-CoA => acetate (module M00579, complete in this genome):
Step 1: Acetyl-CoA <=> Acetyl phosphate. Acetyl-CoA + Orthophosphate <=> CoA + Acetyl phosphate (R00230, EC 2.3.1.8). Catalysed by phosphate acetyltransferase: pta (IM660_05260).
Step 2: Acetyl phosphate <=> Acetate. ATP + Acetate <=> ADP + Acetyl phosphate (R00315, EC 2.7.2.1). Catalysed by acetate kinase: IM660_05255.

Further reactions:
* L-Glutamate => 2-Oxoglutarate. L-Glutamate + NAD+ + H2O <=> 2-Oxoglutarate + Ammonia + NADH + H+ (R00243, EC 1.4.1.2). Catalysed by glutamate dehydrogenase: IM660_01795.
* Taurine => 5-L-Glutamyl-taurine. (5-L-Glutamyl)-peptide + Taurine <=> Peptide + 5-L-Glutamyl-taurine (R01687, EC 2.3.2.2). Catalysed by gamma-glutamyltranspeptidase / glutathione hydrolase: IM660_01275.
* L-Alanine <=> Pyruvate. L-Alanine + NAD+ + H2O <=> Pyruvate + Ammonia + NADH + H+ (R00396, EC 1.4.1.1). Catalysed by alanine dehydrogenase: ald (IM660_02440).

Compounds on the reference map, across all species:
Pyruvate; Acetyl-CoA; L-Glutamate; 2-Oxoglutarate; Acetate; L-Alanine; Acetaldehyde; Sulfite; L-Cysteine; Acetyl phosphate; Taurine; L-Cysteate; Hypotaurine; Sulfoacetaldehyde; 3-Sulfino-L-alanine; Cysteamine; Taurocyamine; N-Phosphotaurocyamine; Taurocholate; 2-Hydroxyethanesulfonate; 5-L-Glutamyl-taurine; Aminoacetaldehyde; Sulfoacetate; Sulfoacetyl-CoA

Modules complete in this genome:
* Phosphate acetyltransferase-acetate kinase pathway, acetyl-CoA => acetate (M00579)

Related pathways:
* Cysteine and methionine metabolism; Cyanoamino acid metabolism; Glutathione metabolism; Pyruvate metabolism; Sulfur metabolism
